EMBL GEMs Mycobacterium gordonae DSM 44160: Glycolysis / Gluconeogenesis
Organism: Mycobacterium gordonae DSM 44160
24 reactions and 36 genes.
The model file names no subsystems; reactions are grouped by the subsystem or pathway that their identifiers have in BiGG, VMH, KEGG or MetaCyc, so a group may be only a fragment of its pathway.

reaction | equation | compartment | EC | gene rule | PMID
ALCD2y: Alcohol dehydrogenase (ethanol, NADP) | Ethanol + Nicotinamide adenine dinucleotide phosphate ⇌ Acetaldehyde + H+ + Nicotinamide adenine dinucleotide phosphate - reduced | cytosol | 1.1.1.1, 1.1.1.184, 1.1.1.2 | WP_065135914.1 or WP_069434070.1 | -
ENO: Enolase | D-Glycerate 2-phosphate ⇌ H2O + Phosphoenolpyruvate | cytosol | 4.2.1.11 | WP_069433238.1 | -
PYK: Pyruvate kinase | ADP + H+ + Phosphoenolpyruvate → ATP + Pyruvate | cytosol | 2.7.1.40 | WP_065133468.1 | -
LDH_L: L-lactate dehydrogenase | L-Lactate + Nicotinamide adenine dinucleotide ⇌ H+ + Nicotinamide adenine dinucleotide - reduced + Pyruvate | cytosol | 1.1.1.27 | WP_069433020.1 | -
PDH: Pyruvate dehydrogenase | Coenzyme A + Nicotinamide adenine dinucleotide + Pyruvate → Acetyl-CoA + CO2 + Nicotinamide adenine dinucleotide - reduced | cytosol | 2.3.1.12 | WP_065136004.1 and WP_069433286.1 and WP_069435336.1 | -
PPS: Phosphoenolpyruvate synthase | ATP + H2O + Pyruvate → AMP + 2 H+ + Phosphoenolpyruvate + Phosphate | cytosol | 2.7.9.2 | WP_069432704.1 or WP_069434568.1 | -
GCCc: Glycine-cleavage complex | Nicotinamide adenine dinucleotide + Dihydrolipolprotein → H+ + Nicotinamide adenine dinucleotide - reduced + Lipoylprotein | cytosol | 1.8.1.4 | WP_065135171.1 and WP_065136195.1 | -
PEPCK_re: PEPCK re | GTP + Oxaloacetate → CO2 + GDP + Phosphoenolpyruvate | cytosol | 4.1.1.32 | WP_065136285.1 | -
PGM: Phosphoglycerate mutase | D-Glycerate 2-phosphate ⇌ 3-Phospho-D-glycerate | cytosol | 5.4.2.12 | WP_065132193.1 or WP_065132855.1 or WP_065136789.1 or WP_069433796.1 | -
PGK: Phosphoglycerate kinase | 3-Phospho-D-glycerate + ATP ⇌ 3-Phospho-D-glyceroyl phosphate + ADP | cytosol | 2.7.2.3 | WP_065133646.1 | -
GAPD: Glyceraldehyde-3-phosphate dehydrogenase | Glyceraldehyde 3-phosphate + Nicotinamide adenine dinucleotide + Phosphate ⇌ 3-Phospho-D-glyceroyl phosphate + H+ + Nicotinamide adenine dinucleotide - reduced | cytosol | 1.2.1.59 | WP_065133645.1 | -
FBA: Fructose-bisphosphate aldolase | D-Fructose 1,6-bisphosphate ⇌ Dihydroxyacetone phosphate + Glyceraldehyde 3-phosphate | cytosol | 4.1.2.13 | WP_065133346.1 or WP_065134785.1 | -
TPI: Triose-phosphate isomerase | Dihydroxyacetone phosphate ⇌ Glyceraldehyde 3-phosphate | cytosol | 5.3.1.1 | WP_065133647.1 | -
FBP: Fructose-bisphosphatase | D-Fructose 1,6-bisphosphate + H2O → D-Fructose 6-phosphate + Phosphate | cytosol | 3.1.3.11 | WP_065134825.1 or WP_065136988.1 or WP_085087813.1 | -
PFK: Phosphofructokinase | ATP + D-Fructose 6-phosphate → ADP + D-Fructose 1,6-bisphosphate + H+ | cytosol | 2.7.1.11 | WP_065134443.1 and WP_069434701.1 | -
PGI: Glucose-6-phosphate isomerase | D-Glucose 6-phosphate ⇌ D-Fructose 6-phosphate | cytosol | 5.3.1.9 | WP_069434497.1 | -
G6PP: Glucose-6-phosphate phosphatase | D-Glucose 6-phosphate + H2O → D-Glucose + Phosphate | cytosol | 3.1.3.9 | WP_069432854.1 | -
HEX1: Hexokinase (D-glucose:ATP) | ATP + D-Glucose → ADP + D-Glucose 6-phosphate + H+ | cytosol | 2.7.1.2 | WP_085088178.1 | -
GLBRAN2: 1,4-alpha-glucan branching enzyme (glycogen -> bglycogen) | Glycogen → Branching glycogen | cytosol | 2.4.1.18 | WP_069434966.1 | -
GLCP2: Glycogen phosphorylase | Branching glycogen + Phosphate → D-Glucose 1-phosphate | cytosol | 2.4.1.1 | WP_082986779.1 | -
GLGC: Glucose-1-phosphate adenylyltransferase | ATP + D-Glucose 1-phosphate + H+ → ADPglucose + Diphosphate | cytosol | 2.7.7.27 | WP_065137257.1 | -
GLCS1: Glycogen synthase (ADPGlc) | ADPglucose → ADP + Glycogen + H+ | cytosol | 2.4.1.21 | WP_069434178.1 | -
GLCP: Glycogen phosphorylase | Glycogen + Phosphate → D-Glucose 1-phosphate | cytosol | - | WP_069434965.1 or WP_069434966.1 or WP_082986779.1 | -
GLDBRAN2: Glycogen debranching enzyme (bglycogen -> glycogen) | Branching glycogen → Glycogen | cytosol | 2.4.1.18 | WP_082986761.1 | -